gibberellin biosynthesis III (early C-13 hydroxylation)

Organism: Solanum melongena
Source: EggplantCyc enzyme list, placed on PMN pathways by enzyme name (computationally predicted pathway/genome database)

Identifier: PWY-5035
Pathway class: Gibberellin biosynthesis
Linked pathways: gibberellin A12 -> GA12 biosynthesis
Evidence in the reference record: experimental

Summary (from the reference record of this pathway):
General Information: At the time of this review, 136 fully characterized gibberellins (starting with GA1 [PMID 5638147]) have been identified in more than a hundred vascular plant species, seven bacteria and seven fungi [PMID 11986764]. Of these gibberellins only a few have biological activity. Many of the GAs identified early in the history of the discovery of these hormones are the ones which possess the highest biological activity. These include GA1, GA3, GA4, GA5, GA6 and GA7. GA1 is the most active GA for stem elongation in Zea mays and Pisum sativum, while GA4 is the most active GA in Cucurbitaceae and in Arabidopsis thaliana. GA3 (gibberellic acid), on the other hand, has been identified in more than 40 plants and is the major GA in the fungus Gibberella fujikuroi. GA3 is used commercially to promote seed germination, stem elongation and fruit growth. In Lolium, GA5 and GA6 have been shown to enhance flowering, whilst GA1 and GA4 enhanced stem elongation [PMID 12475622]. Gibberellins are diterpenes which, in higher plants, are synthesized in the plastids from glyceraldehyde-3-phosphate and pyruvate via the isopentenyl diphosphate (IPP). They all have either 19 or 20 carbon units grouped into either four or five ring systems (see C20 skeleton and C19 skeleton, respectively). The fifth ring is a lactone ring. GAs containing a tetracyclic ent-gibberellane structure (C20 skeleton) are called C20-GAs, whereas GAs containing a pentacyclic 20-nor-ent-gibberellane structure (C19 skeleton) are called C19-GAs. C20-GAs do not usually have biological activity but can be metabolized to active C19-GAs (note that not all C19-GAs are bioactive). Gibberellins are believed to be synthesized in young tissues of the shoot and also the developing seed. It is uncertain whether young root tissues also produce gibberellins. There is also some evidence that leaves may be the source of some biosynthesis.Active gibberellins show many physiological effects, each depending on the type of gibberellin present as well as the species of plant. Some of the physiological processes stimulated by gibberellins are: i) stimulation of stem elongation by stimulating cell division and elongation, ii) stimulation of bolting/flowering in response to long days, iii) interruption of seed dormancy in plants requiring stratification or light to induce germination, iv) stimulation of enzyme production (α-amylases) in germinating cereal grains for mobilization of seed reserves, v) induction of maleness in dioecious flowers (sex expression), vi) parthenocarpic (seedless) fruit development, and vii) delay of senescence in leaves and citrus fruits. Certain commercial chemicals which are used to stunt growth do so in part because they block the synthesis of gibberellins. Some of these chemicals are phosphon D, amo-1618, cycocel, ancymidol and paclobutrazol (more inhibitors of GA biosynthesis can be found in ). During active growth, the plant will maintain gibberellin homeostasis by metabolizing most gibberellins by rapid hydroxylation to inactive conjugates. Active gibberellin A3 is degraded much slower which helps to explain the symptoms observed in the disease bakanae caused by the rice pathogen Gibberella fujikuroi. This pathogen produces large amounts of GA3 which it secretes. Inactive conjugates might be stored or translocated via the phloem and xylem before their release (activation) at the proper time and in the proper tissue. This Pathway: GA12, the first true gibberellin is synthesized in plastids (see GA12 biosynthesis). It is then further oxidized in the cytosol to a wide range of gibberellins. Depending on the sequence of hydroxylation at the 3β- and 13-positions, parallel pathways branch from GA12 to the C19-GAs, the number and prevalence of these branch pathways varying from species to species. The presence of the early 13-hydroxylation branch pathway, a pathway originating from GA12 via GA53 and leading to the hydroxylated C19 GA1 has been demonstrated in many species including maize, rice, pea and Arabidopsis thaliana [PMID 10557253, 11117879, 9154988, 7630935]. Enzymes: The reactions of this pathway are catalyzed by 2-oxoglutarate-dependent dioxygenases. The first step of this pathway is performed by a gibberellin 13-hydroxylase which to date has not been identified in any of the plant species studied. This elusive enzyme allows for the conversion of GA12 to GA53. The following enzyme of this pathway, gibberellin 20-oxidase, catalyzes the removal of C-20, thereby forming the C19-skeleton in GA20. This enzyme performs the sequential oxidation of C-20 to the alcohol and aldehyde, followed by the removal of the C atom through formation of the 4, 10-lactone ring. The alcohol intermediate (GA44) must be in its open lactone form (free alcohol) to be catalyzed by the enzyme. It is however extracted from plants in its closed δ-lactone form (GIBBERELLIN-44) which is no longer oxidized by GA20-oxidases. Although it is not certain whether this form occurs naturally in planta or is an artifact of the extraction procedure, it is interesting to note that spinach cell-free extracts contain an enzyme able to catalyze the conversion of the δ-lactone form to its free alcohol form. Additional oxidation reactions leading to the formation of growth-active GAs such as GA1 are performed by gibberellin 3-oxidases which, depending on the species, are varyingly regiospecific.

Steps:
1. gibberellin A12 + a reduced [NADPH-hemoprotein reductase] + dioxygen => gibberellin A53 + an oxidized [NADPH-hemoprotein reductase] + H2O (EC 1.14.14; RXN1F-143)
   enzyme: gibberellin C13 oxidase, encoded by SME2.5_00001.1_G00037.1
2. gibberellin A53 + 2-oxoglutarate + dioxygen => gibberellin44 (open lactone form) + CO2 + succinate (EC 1.14.11; RXN1F-167)
   enzyme: (gibberellin-53), 2-oxoglutarate:oxygen oxidoreductase, encoded by SME2.5_02246.1_G00002.1, SME2.5_00141.1_G00008.1, SME2.5_00341.1_G00005.1, SME2.5_04299.1_G00006.1, SME2.5_05713.1_G00005.1, SME2.5_00735.1_G00013.1
3. gibberellin44 (open lactone form) + 2-oxoglutarate + dioxygen => H2O + gibberellin A19 + succinate + CO2 (EC 1.14.11.12; RXN1F-168)
   enzyme: (gibberellin-44), 2-oxoglutarate:oxygen oxidoreductase, encoded by SME2.5_02246.1_G00002.1, SME2.5_00141.1_G00008.1, SME2.5_00341.1_G00005.1, SME2.5_04299.1_G00006.1, SME2.5_05713.1_G00005.1, SME2.5_00735.1_G00013.1
4. gibberellin A19 + 2-oxoglutarate + dioxygen => H+ + gibberellin A20 + 2 CO2 + succinate (EC 1.14.11; RXN1F-169)
   enzyme: (gibberellin-19), 2-oxoglutarate:oxygen oxidoreductase, encoded by SME2.5_02246.1_G00002.1, SME2.5_00141.1_G00008.1, SME2.5_00341.1_G00005.1, SME2.5_04299.1_G00006.1, SME2.5_05713.1_G00005.1, SME2.5_00735.1_G00013.1
5. gibberellin A20 + 2-oxoglutarate + dioxygen => gibberellin A1 + succinate + CO2 (EC 1.14.11.15; RXN1F-170)
   no enzyme is linked to this step in the database
6. gibberellin A19 + 2-oxoglutarate + dioxygen => H+ + gibberellin A17 + succinate + CO2 (EC 1.14.11; RXN1F-101)
   no enzyme is linked to this step in the database
   follows step 3
7. H+ + gibberellin44 (open lactone form) + 2-oxoglutarate + dioxygen => gibberellin A38 + succinate + CO2 + H2O (EC 1.14.11; RXN-6524)
   no enzyme is linked to this step in the database
   follows step 2

Genes (7): SME2.5_00001.1_G00037.1, SME2.5_02246.1_G00002.1, SME2.5_00141.1_G00008.1, SME2.5_00341.1_G00005.1, SME2.5_04299.1_G00006.1, SME2.5_05713.1_G00005.1, SME2.5_00735.1_G00013.1
